A KEGG organism pathway
Organism: Candidatus Mikella endobia (Prokaryotes > Bacteria > Enterobacteria > Mikella)
Projected from a reference pathway through KEGG orthologs, so not all of it need apply to this organism.

## Reactions
- Adenylyl-[sulfur-carrier protein] => Thiocarboxy-[sulfur-carrier protein]. [Enzyme]-S-sulfanylcysteine + Adenylyl-[sulfur-carrier protein] + Reduced acceptor <=> AMP + Thiocarboxy-[sulfur-carrier protein] + [Enzyme]-cysteine + Acceptor (R07461, EC 2.8.1.4). Catalysed by tRNA uracil 4-sulfurtransferase: thiI (PMARG_ME00217).
- [Enzyme]-cysteine + L-Cysteine => [Enzyme]-S-sulfanylcysteine. [Enzyme]-cysteine + L-Cysteine <=> [Enzyme]-S-sulfanylcysteine + L-Alanine (R07460, EC 2.8.1.7). Catalysed by cysteine desulfurase: iscS (PMARG_ME00234).

Name of this pathway: Thiamine metabolism - Candidatus Mikella endobia
KEGG pathway cmik00730
Class: Metabolism > Metabolism of cofactors and vitamins
